Organism: Oryza alta
Source: MapMan bin assignment (PLAZA 5.0)

Genes assigned to this bin (2):
- GWHGAZTO020685
- GWHGAZTO072318

MapMan bin: RNA processing > organelle machinery > pre-mRNA splicing > plastidial RNA splicing > group-II intron splicing > RNA helicase (ISE2)
Identifier: 16.11.4.1.1.3
Parent bin: RNA processing > organelle machinery > pre-mRNA splicing > plastidial RNA splicing > group-II intron splicing
